Molybdopterin biosynthesis in Drosophila melanogaster

Class: Cofactor biosynthesis. Proteins placed by automatic annotation (unreviewed entries).

Member: molybdopterin molybdotransferase (EC 2.10.1.1); molybdopterin adenylyltransferase (EC 2.7.7.75). Genes: cin-RA (E4NKI3)
  adenylyl-molybdopterin + molybdate = Mo-molybdopterin + AMP + H(+) [RHEA:35047]
  molybdopterin + ATP + H(+) = adenylyl-molybdopterin + diphosphate [RHEA:31331]
Member: cyclic pyranopterin monophosphate synthase (EC 4.6.1.17). Genes: Mocs1 (CG33048, Q8I688)
  (8S)-3',8-cyclo-7,8-dihydroguanosine 5'-triphosphate = cyclic pyranopterin phosphate + diphosphate [RHEA:49580]
